EMBL GEMs Marinobacter salinus Hb8: Alternate Carbon Metabolism
Organism: Marinobacter salinus Hb8
79 reactions and 71 genes.
The model file names no subsystems; reactions are grouped by the subsystem or pathway that their identifiers have in BiGG, VMH, KEGG or MetaCyc, so a group may be only a fragment of its pathway.

reaction | equation | compartment | EC | gene rule | PMID
2hh24dd hydratase | H2O + 2-Hydroxyhepta-2-4-dienedioate => 2,4-Dihydroxyhept-2-enedioate | cytosol | - | WP_070964687.1 | -
2,4-dihydroxyhept-2-ene-1,7-dioic acid aldolase | 2,4-Dihydroxyhept-2-enedioate => Pyruvate + Succinic semialdehyde | cytosol | 4.1.2.52 | WP_070964684.1 | -
Methylisocitrate lyase | Methylisocitrate <=> Pyruvate + Succinate | cytosol | 4.1.3.30 | WP_070966554.1 | -
3-oxoacid CoA-transferase (Succinyl-CoA: 3-methylbutanoate) | Succinyl-CoA + 3-Methylbutanoic acid <=> Succinate + Isovaleryl-CoA | cytosol | - | WP_070969507.1 | -
4-methyl-2-oxopentaoate dehydrogenase (ferredoxin) | 4-Methyl-2-oxopentanoate + CoA + Ferredoxin (oxidized form 4:2) <=> CO2 + H+ + Isovaleryl-CoA + Ferredoxin (reduced form 4:2) | cytosol | - | - | -
3-methyl-2-oxopentanoate dehydrogenase (ferredoxin) | (S)-3-Methyl-2-oxopentanoate + CoA + Ferredoxin (oxidized form 4:2) <=> CO2 + H+ + 2-Methylbutanoyl-CoA + Ferredoxin (reduced form 4:2) | cytosol | - | - | -
5-dehydro-D-gluconate reductase | 5-Dehydro-D-gluconate + H+ + NADPH <=> D-Gluconate + NADP+ | cytosol | 1.1.1.69 | WP_070971510.1 or WP_070972330.1 | -
Arabinose-5-phosphate isomerase | D-Ribulose 5-phosphate <=> D-Arabinose 5-phosphate | cytosol | 5.3.1.13 | WP_070965429.1 or WP_070968375.1 | -
N-acetylmuramate 6-phosphate hydrolase | N-acetylmuramate 6-phosphate + H2O => N-Acetyl-D-glucosamine 6-phosphate + D-Lactate | cytosol | 4.2.1.126 | - | -
Alcohol dehydrogenase (methanol) | Methanol + NAD+ <=> Formaldehyde + H+ + NADH | cytosol | 1.1.1.244 | WP_070973108.1 | -
Alcohol dehydrogenase (glycerol) | D-Glyceraldehyde + H+ + NADH <=> Glycerol + NAD+ | cytosol | 1.1.1.72 | WP_070967954.1 or WP_070971289.1 | -
Glycerol kinase | ATP + Glycerol => ADP + Glycerol 3-phosphate + H+ | cytosol | 2.7.1.30 | WP_070969490.1 | -
Glycerol-3-phosphate dehydrogenase (NADP) | Glycerol 3-phosphate + NADP+ <=> Dihydroxyacetone phosphate + H+ + NADPH | cytosol | 1.1.1.94 | WP_070966947.1 | -
Alcohol dehydrogenase (butanol) | NAD+ + Butanol <=> Butanal + H+ + NADH | cytosol | 1.1.1, 1.1.1.- | WP_070967954.1 or WP_070973108.1 | -
Aldehyde dehydrogenase (propanal, NADP) | H2O + NADP+ + Propanal => 2 H+ + NADPH + Propionate (n-C3:0) | cytosol | - | WP_070973097.1 | -
Acetate-CoA ligase (ADP-forming) | ATP + CoA + Propionate (n-C3:0) => ADP + Phosphate + Propanoyl-CoA | cytosol | 6.2.1.13 | WP_070969329.1 | -
2-methylcitrate synthase | H2O + Oxaloacetate + Propanoyl-CoA => 2-Methylcitrate + CoA + H+ | cytosol | 2.3.3.5 | WP_070966557.1 | -
2-methylcitrate dehydratase | 2-Methylcitrate => Cis-2-Methylaconitate + H2O | cytosol | 4.2.1.79 | WP_070966564.1 | -
2-methylisocitrate dehydratase | Cis-2-Methylaconitate + H2O <=> Methylisocitrate | cytosol | 4.2.1.99 | WP_070966559.1 or WP_070972619.1 or WP_070973529.1 | -
Phosphate acetyltransferase | Phosphate + Propanoyl-CoA => CoA + Propanoyl phosphate | cytosol | 2.3.1.8 | WP_070967717.1 | -
Propionate kinase | ADP + Propanoyl phosphate <=> ATP + Propionate (n-C3:0) | cytosol | 2.7.2.15 | WP_070967714.1 | -
L-fucose isomerase | D Arabinose <=> D-Ribulose | cytosol | 5.3.1.3 | WP_070968754.1 | -
Arginine deiminase | L-Arginine + H2O => L-Citrulline + Ammonium | cytosol | 3.5.3.6 | WP_070971345.1 | -
3,5-cyclic-nucleotide phosphodiesterase | H2O + Cyclic diguanosine monophosphate => H+ + 5-Phosphoguanylyl(3->5)guanosine | cytosol | - | WP_070965689.1 or WP_070967711.1 or WP_070968852.1 or WP_070969340.1 or WP_070969559.1 or WP_070971357.1 or WP_070973509.1 or WP_083329244.1 | -
Beta-fructofuranosidase | H2O + Sucrose 6-phosphate => D-Fructose + D-Glucose 6-phosphate | cytosol | 3.2.1.26 | - | -
Xylose isomerase | D-Glucose <=> D-Fructose | cytosol | 5.3.1.5 | - | -
Phosphoglucomutase | D-Glucose 1-phosphate <=> D-Glucose 6-phosphate | cytosol | 5.4.2.5 | WP_070970926.1 or WP_070972441.1 | -
Fructose-1-phosphate kinase | ATP + D-Fructose 1-phosphate => ADP + D-Fructose 1,6-bisphosphate + H+ | cytosol | 2.7.1.56 | WP_070967883.1 | -
Hydroxypyruvate isomerase | Hydroxypyruvate <=> 2-Hydroxy-3-oxopropanoate | cytosol | 5.3.1.22 | WP_070972559.1 | -
Tartronate semialdehyde reductase | 2-Hydroxy-3-oxopropanoate + H+ + NADH <=> (R)-Glycerate + NAD+ | cytosol | 1.1.1.60 | WP_070972557.1 | -
Hydroxypyruvate reductase (NADH) | H+ + Hydroxypyruvate + NADH => (R)-Glycerate + NAD+ | cytosol | 1.1.1.81 | WP_070964361.1 or WP_070971458.1 | -
Hydroxypyruvate reductase (NADPH) | H+ + Hydroxypyruvate + NADPH => (R)-Glycerate + NADP+ | cytosol | 1.1.1.81 | WP_070971458.1 | -
L-idonate 5-dehydrogenase | 5-Dehydro-D-gluconate + H+ + NADH <=> L-Idonate + NAD+ | cytosol | 1.1.1.366 | WP_070966537.1 | -
L-indonate 5-dehydrogenase (NADP) | 5-Dehydro-D-gluconate + H+ + NADPH => L-Idonate + NADP+ | cytosol | 1.1.1.264 | WP_070966537.1 | -
Ketoinositol reductase | Myo-Inositol + NADP+ <=> H+ + NADPH + 2-Inosose | cytosol | - | - | -
Lactaldehyde dehydrogenase | H2O + L-Lactaldehyde + NAD+ => 2 H+ + L-Lactate + NADH | cytosol | 1.2.1.22 | WP_070971289.1 | -
Lacaldehyde reductase (S-propane-1,2-diol forming) | H+ + L-Lactaldehyde + NADH <=> (S)-Propane-1,2-diol + NAD+ | cytosol | 1.1.1.77 | WP_070971109.1 | -
Malate decarboxylating oxidoreductase (decarboxylating) | D-Malate + NAD+ => CO2 + NADH + Pyruvate | cytosol | 1.1.1.83 | WP_070969314.1 | -
2-oxopent-4-enoate hydratase | H2O + 2-Oxopent-4-enoate => 4-Hydroxy-2-oxopentanoate | cytosol | 4.2.1.80 | WP_070964687.1 or WP_070971241.1 | -
4-hydroxy-2-oxopentanoate aldolase | 4-Hydroxy-2-oxopentanoate => Acetaldehyde + Pyruvate | cytosol | 4.1.3.39 | WP_070971235.1 | -
Aldehyde dehydrogenase (acetaldehyde, NAD) | Acetaldehyde + H2O + NAD+ => Acetate + 2 H+ + NADH | cytosol | 1.2.1.5 | WP_070973097.1 | -
Aldehyde dehydrogenase (acetaldehyde, NADP) | Acetaldehyde + H2O + NADP+ => Acetate + 2 H+ + NADPH | cytosol | 1.2.1.5 | WP_070973097.1 | -
Phenylacetate-CoA ligase | ATP + CoA + Phenylacetic acid => AMP + Phenylacetyl-CoA + Diphosphate | cytosol | 6.2.1.30 | WP_070966616.1 or WP_070973280.1 | -
Ring 1,2-phenylacetyl-CoA epoxidase (NADPH) | H+ + NADPH + O2 + Phenylacetyl-CoA => H2O + NADP+ + Ring 1,2-epoxyphenylacetyl-CoA | cytosol | - | - | -
Ring 1,2-epoxyphenylacetyl-CoA isomerase (oxepin-CoA forming) | Ring 1,2-epoxyphenylacetyl-CoA <=> 2-oxepin-2(3H)-ylideneacetyl-CoA | cytosol | - | WP_070971073.1 or WP_070973286.1 | -
Oxepin-CoA hydrolase/ 3-oxo-5,6-dehydrosuberyl-CoA semialdehyde dehydrogenase (NADP+) | 2-oxepin-2(3H)-ylideneacetyl-CoA + 2 H2O + NADP+ => 3-oxo-5,6-dehydrosuberyl-CoA + 2 H+ + NADPH | cytosol | - | WP_070966701.1 | -
3-oxo-5,6-dehydrosuberyl-CoA thiolase | 3-oxo-5,6-dehydrosuberyl-CoA + CoA => 2,3-dehydroadipyl-CoA + Acetyl-CoA | cytosol | 2.3.1.223 | (WP_070971073.1 and WP_070973781.1) or (WP_070973286.1 and WP_070973781.1) | -
2,3-dehydroadipyl-CoA hydratase | 2,3-dehydroadipyl-CoA + H2O <=> (3S)-3-Hydroxyadipyl-CoA | cytosol | 4.2.1.17 | WP_070969077.1 | -
3-hydroxyadipyl-CoA dehydrogenase (NAD+) | (3S)-3-Hydroxyadipyl-CoA + NAD+ <=> H+ + NADH + 3-Oxoadipyl-CoA | cytosol | 1.1.1.35 | - | -
Acetyl-CoA:butyrate-CoA transferase | Acetyl-CoA + Butyrate (n-C4:0) => Acetate + Butanoyl-CoA | cytosol | 2.8.3.8 | WP_070967544.1 and WP_070973589.1 | -
Acetyl-CoA:hexanoate-CoA transferase | Acetyl-CoA + Hexanoate (n-C6:0) => Acetate + Hexanoyl-CoA (n-C6:0CoA) | cytosol | 2.8.3.8 | WP_070967544.1 and WP_070973589.1 | -
Phosphoglycolate phosphatase | 2-Phosphoglycolate + H2O => Glycolate + Phosphate | cytosol | 3.1.3.18 | WP_070972879.1 or WP_070973446.1 | -
Glycolate oxidase | Glycolate + Ubiquinone-8 => Glyoxylate + Ubiquinol-8 | cytosol | - | (WP_070973333.1 and WP_070973335.1) or (WP_070973333.1 and WP_070973335.1 and WP_070973337.1) | -
Glycolate oxidase | Glycolate + Menaquinone 8 => Glyoxylate + Menaquinol 8 | cytosol | - | (WP_070973333.1 and WP_070973335.1) or (WP_070973333.1 and WP_070973335.1 and WP_070973337.1) | -
Glycolate oxidase | 2-Demethylmenaquinone 8 + Glycolate => 2-Demethylmenaquinol 8 + Glyoxylate | cytosol | - | (WP_070973333.1 and WP_070973335.1) or (WP_070973333.1 and WP_070973335.1 and WP_070973337.1) | -
Phosphomannomutase | D-Mannose 1-phosphate <=> D-Mannose 6-phosphate | cytosol | 5.4.2.8 | WP_070970926.1 or WP_070972817.1 | -
Mannose-6-phosphate isomerase | D-Mannose 6-phosphate <=> D-Fructose 6-phosphate | cytosol | 5.3.1.8 | - | -
Phosphopentomutase | Alpha-D-Ribose 1-phosphate <=> Alpha-D-Ribose 5-phosphate | cytosol | 5.4.2, 5.4.2.2, 5.4.2.7 | WP_070970926.1 | -
Taurine dioxygenase | 2-Oxoglutarate + O2 + Taurine => Aminoacetaldehyde + CO2 + H+ + Sulfite + Succinate | cytosol | 1.14.11.17 | WP_070968912.1 | -
Trehalose-phosphatase | H2O + Alpha,alpha'-Trehalose 6-phosphate => Phosphate + Trehalose | cytosol | 3.1.3.12 | WP_070967714.1 | -
Maltose trehalose isomerase | Trehalose <=> Maltose | cytosol | 5.4.99.16 | WP_070968588.1 | -
Amylomaltase (maltotriose) | Maltose + Maltotriose => D-Glucose + Maltotetraose | cytosol | 2.4.1.25 | WP_070967094.1 | -
Amylomaltase (maltotetraose) | Maltose + Maltotetraose => D-Glucose + Maltopentaose | cytosol | 2.4.1.25 | WP_070967094.1 | -
Amylomaltase (maltopentaose) | Maltose + Maltopentaose => D-Glucose + Maltohexaose | cytosol | 2.4.1.25 | WP_070967094.1 | -
Amylomaltase (maltohexaose) | Maltose + Maltohexaose => D-Glucose + Maltoheptaose | cytosol | 2.4.1.25 | WP_070967094.1 | -
Maltooligosyltrehalose synthase (maltoheptaose) | Maltoheptaose => Maltopentaosyltrehalose | cytosol | - | WP_083329140.1 | -
Maltooligosyltrehalose trehalohydrolase (maltopentaosyltrehalose) | H2O + Maltopentaosyltrehalose => Maltopentaose + Trehalose | cytosol | - | WP_070966448.1 | -
Maltooligosyltrehalose synthase (maltopentaose) | Maltopentaose => Maltotriosyltrehalose | cytosol | - | WP_083329140.1 | -
Maltooligosyltrehalose trehalohydrolase (maltotriosyltrehalose) | H2O + Maltotriosyltrehalose => Maltotriose + Trehalose | cytosol | - | WP_070966448.1 | -
Maltooligosyltrehalose synthase (maltohexaose) | Maltohexaose => Maltotetraosyltrehalose | cytosol | - | WP_083329140.1 | -
Maltooligosyltrehalose trehalohydrolase (maltotetraosyltrehalose) | H2O + Maltotetraosyltrehalose => Maltotetraose + Trehalose | cytosol | - | WP_070966448.1 | -
Maltooligosyltrehalose synthase (maltotetraose) | Maltotetraose => Maltosyltrehalose | cytosol | - | WP_083329140.1 | -
Maltooligosyltrehalose trehalohydrolase (maltosyltrehalose) | H2O + Maltosyltrehalose => Maltose + Trehalose | cytosol | - | WP_070966448.1 | -
UDPglucose 4-epimerase | UDPglucose <=> UDPgalactose | cytosol | 5.1.3.2 | WP_070965546.1 or WP_070965578.1 or WP_070965581.1 or WP_070966456.1 | -
UDPglucose pyrophosphohydrolase | H2O + UDPglucose => D-Glucose 1-phosphate + 2 H+ + UMP | periplasm | 3.6.1.9 | WP_070967309.1 | -
Gamma-glutamyl-gamma aminobutyric acid dehydrogenase | Gamma-glutamyl-gamma-butyraldehyde + H2O + NADP+ <=> Gamma-glutamyl-gamma aminobutyric acid + 2 H+ + NADPH | cytosol | 1.2.1.- | - | -
Gamma-glutamyl-gamma-aminobutyric acid hydrolase | Gamma-glutamyl-gamma aminobutyric acid + H2O => 4-Aminobutanoate + L-Glutamate | cytosol | 3.5.1.94 | - | -
Gamma glutamyl putrescine synthase | ATP + L-Glutamate + Putrescine => ADP + Gamma-glutamyl-putrescine + H+ + Phosphate | cytosol | 6.3.1.11 | WP_070969005.1 | -
Gamma glutamyl putrescine oxidase | Gamma-glutamyl-putrescine + H2O + O2 => Gamma-glutamyl-gamma-butyraldehyde + Hydrogen peroxide + Ammonium | cytosol | - | WP_070968995.1 | -